Pathway: Mismatch repair - Bacteroidetes bacterium
KEGG pathway bbau03430
Organism: Bacteroidetes bacterium (Prokaryotes > Bacteria > Bacteroidota > unclassified Bacteroidetes)
Projected from a reference pathway through KEGG orthologs, so not all of it need apply to this organism.
Class: Genetic Information Processing > Replication and repair

[Genes]
  AEM51_04795: DNA mismatch repair protein MutS [K03555]
  AEM51_08090: hypothetical protein [K07456]
  AEM51_12685: DNA mismatch repair protein MutL [K03572]
  AEM51_05380: ATP-dependent DNA helicase [K03657; EC 5.6.2.4]
  AEM51_11195: hypothetical protein [K03657; EC 5.6.2.4]
  AEM51_02305: DNA helicase UvrD [K03657; EC 5.6.2.4]
  AEM51_12840: recombinase RecJ [K07462; EC 3.1.-.-]
  AEM51_04075: single-stranded DNA-binding protein [K03111]
  AEM51_09310: DNA polymerase III subunit alpha [K02337; EC 2.7.7.7]
  AEM51_03875: DNA polymerase III subunit alpha [K02337; EC 2.7.7.7]
  AEM51_05180: DNA polymerase III subunit beta [K02338; EC 2.7.7.7]
  AEM51_06660: hypothetical protein [K02343; EC 2.7.7.7]
  AEM51_11110: hypothetical protein [K02340; EC 2.7.7.7]
  AEM51_00900: hypothetical protein [K02341; EC 2.7.7.7]
  AEM51_06595: DNA polymerase III subunit epsilon [K02342; EC 2.7.7.7]
  AEM51_11655: DNA polymerase III subunit epsilon [K02342; EC 2.7.7.7]
  AEM51_00520: exonuclease [K02342; EC 2.7.7.7]
  AEM51_05875: DNA ligase [K01972; EC 6.5.1.2]
